A KEGG organism pathway
Organism: Acidiphilium multivorum (Prokaryotes > Bacteria > Alphaproteobacteria > Acidiphilium)
Projected from a reference pathway through KEGG orthologs, so not all of it need apply to this organism.

## Reactions
  D-Glucose 1-phosphate => dTDP-glucose. dTTP + D-Glucose 1-phosphate <=> Diphosphate + dTDP-glucose (R02328, EC 2.7.7.24). Catalysed by glucose-1-phosphate thymidylyltransferase: rfbA (ACMV_06870), rfbA (ACMV_P4_00230), rfbA (ACMV_12560).
  dTDP-glucose => dTDP-4-oxo-6-deoxy-D-glucose. dTDP-glucose <=> dTDP-4-oxo-6-deoxy-D-glucose + H2O (R06513, EC 4.2.1.46). Catalysed by dTDP-glucose 4,6-dehydratase: rfbB (ACMV_06880), rfbB (ACMV_P4_00220), rfbB (ACMV_12550).

## Compounds on the reference map, across all species
D-Glucose 1-phosphate; dTDP-glucose; dTDP-4-amino-4,6-dideoxy-D-glucose; Acarbose; dTDP-4-oxo-6-deoxy-D-glucose; Validamycin A; 2-epi-5-epi-Valiolone; 2-epi-5-epi-Valiolone 7-phosphate; 5-epi-Valiolone 7-phosphate; 5-epi-Valiolone; 2-Keto-5-epi-valiolone; Valienone; Valienone 7-phosphate; Salbostatin; Cetoniacytone A; Validoxylamine A; alpha-D-Sedoheptulopyranose 7-phosphate; Acarbose 7IV-phosphate; 5-epi-Valiolol 7-phosphate; 1-epi-Valienol 7-phosphate; 1,7-Diphospho-1-epi-valienol; NDP-1-epi-valienol 7-phosphate; dTDP-acarviose-7-phosphate; 1-epi-Valienol 1-phosphate; NDP-1-epi-valienol; Salbostatin 6'-phosphate; Validamine 7-phosphate; Validone 7-phosphate; Validoxylamine A 7'-phosphate; 2-Amino-5-epi-valiolone; 2-Aminovalienone; Cetoniacytone B; Validamycin B; Valienol 1-phosphate; GDP-valienol; Valienol 7-phosphate

This pathway is Acarbose and validamycin biosynthesis - Acidiphilium multivorum.
KEGG pathway amv00525
Class: Metabolism > Biosynthesis of other secondary metabolites

## Related pathways
  Pentose phosphate pathway; Amino sugar and nucleotide sugar metabolism
